Oxidative phosphorylation in Planctopirus ephydatiae

Class: Energy metabolism. Proteins placed by automatic annotation (unreviewed entries).

Member: cytochrome-c oxidase (EC 7.1.1.9). Genes: caaA (Spb1_05550, A0A518GJF7)
  4 Fe(II)-[cytochrome c] + O2 + 8 H(+)(in) = 4 Fe(III)-[cytochrome c] + 2 H2O + 4 H(+)(out) [RHEA:11436]
